Organism: Monoraphidium neglectum. Proteins placed by automatic annotation (unreviewed entries).

Member: deoxyhypusine monooxygenase (EC 1.14.99.29). Genes: MNEG_5690 (A0A0D2MP27)
  [eIF5A protein]-deoxyhypusine + AH2 + O2 = [eIF5A protein]-hypusine + A + H2O [RHEA:14101]

Pathway: eIF5A hypusination (protein modification) in Monoraphidium neglectum.
